Phosphatidylethanolamine biosynthesis in Azohydromonas caseinilytica

Class: Phospholipid metabolism. Proteins placed by automatic annotation (unreviewed entries).

Sub-pathway: phosphatidylethanolamine from CDP-diacylglycerol
Step 2 of 2: phosphatidylserine decarboxylase (EC 4.1.1.65). Genes: psd (HHL10_05015, A0A848F5D7)
  a 1,2-diacyl-sn-glycero-3-phospho-L-serine + H(+) = a 1,2-diacyl-sn-glycero-3-phosphoethanolamine + CO2 [RHEA:20828]
